sucrose degradation III (sucrose invertase)

Organism: Carica papaya
Source: PapayaCyc enzyme list, placed on PMN pathways by enzyme name (computationally predicted pathway/genome database)

Reactions in order:
1. sucrose + H2O => β-D-fructofuranose + D-glucopyranose (EC 3.2.1.26, 3.2.1.48; 3.2.1.48-RXN)
   no enzyme is linked to this step in the database
2. D-glucopyranose + ATP => D-glucopyranose 6-phosphate + ADP + H+ (EC 2.7.1.1, 2.7.1.2; GLUCOKIN-RXN)
   enzyme: hexokinase, encoded by EVM.TU.SUPERCONTIG_25.19, EVM.TU.SUPERCONTIG_25.20, EVM.TU.SUPERCONTIG_25.21, EVM.TU.SUPERCONTIG_26.36, EVM.TU.SUPERCONTIG_84.20, EVM.TU.SUPERCONTIG_129.39, EVM.TU.SUPERCONTIG_78.23, EVM.TU.SUPERCONTIG_199.4
3. α-D-glucose 6-phosphate <=> β-D-fructofuranose 6-phosphate (EC 5.3.1.9; PGLUCISOM-RXN)
   enzyme: glucose-6-phosphate isomerase, encoded by EVM.TU.SUPERCONTIG_309.3, EVM.TU.SUPERCONTIG_36.68
4. β-D-fructofuranose + ATP => H+ + β-D-fructofuranose 6-phosphate + ADP (EC 2.7.1.4; FRUCTOKINASE-RXN)
   enzyme: fructokinase, encoded by EVM.TU.SUPERCONTIG_21.231, EVM.TU.SUPERCONTIG_21.232, EVM.TU.SUPERCONTIG_84.20, EVM.TU.SUPERCONTIG_9.297, EVM.TU.SUPERCONTIG_52.148, EVM.TU.SUPERCONTIG_1.150, EVM.TU.SUPERCONTIG_56.93, evm.TU.contig_30125, EVM.TU.SUPERCONTIG_116.34, evm.TU.contig_43122, EVM.TU.SUPERCONTIG_129.39
   follows step 1

Genes (19): EVM.TU.SUPERCONTIG_25.19, EVM.TU.SUPERCONTIG_25.20, EVM.TU.SUPERCONTIG_25.21, EVM.TU.SUPERCONTIG_26.36, EVM.TU.SUPERCONTIG_84.20, EVM.TU.SUPERCONTIG_129.39, EVM.TU.SUPERCONTIG_78.23, EVM.TU.SUPERCONTIG_199.4, EVM.TU.SUPERCONTIG_309.3, EVM.TU.SUPERCONTIG_36.68, EVM.TU.SUPERCONTIG_21.231, EVM.TU.SUPERCONTIG_21.232, EVM.TU.SUPERCONTIG_9.297, EVM.TU.SUPERCONTIG_52.148, EVM.TU.SUPERCONTIG_1.150, EVM.TU.SUPERCONTIG_56.93, evm.TU.contig_30125, EVM.TU.SUPERCONTIG_116.34, evm.TU.contig_43122

Identifier: PWY-621
Synonyms: sucrose mobilization
Pathway class: Sucrose Degradation
Part of: superpathway of sucrose and starch metabolism I (non-photosynthetic tissue)
Evidence in the reference record: computational

Summary (from the reference record of this pathway):
In plants, sucrose is cleaved by either invertase or sucrose synthase. Invertase activity is found in the cytoplasm, vacuole, and apoplast, whereas sucrose cleavage by sucrose synthase is only found in the cytoplasm. Hexoses derived from sucrose degradation are used to meet the energy and substrate requirements for plant growth or are used in the synthesis of fructans, starch, and cellulose.
